UDP-N-acetyl-alpha-D-glucosamine biosynthesis in Deinococcus humi

Class: Nucleotide-sugar biosynthesis. Proteins placed by automatic annotation (unreviewed entries).

Sub-pathway: UDP-N-acetyl-alpha-D-glucosamine from N-acetyl-alpha-D-glucosamine 1-phosphate
Step 1 of 1: UDP-N-acetylglucosamine diphosphorylase (EC 2.7.7.23); glucosamine-1-phosphate N-acetyltransferase (EC 2.3.1.157). Genes: glmU (HNQ08_000128, A0A7W8JQ19)
  N-acetyl-alpha-D-glucosamine 1-phosphate + UTP + H(+) = UDP-N-acetyl-alpha-D-glucosamine + diphosphate [RHEA:13509]
  alpha-D-glucosamine 1-phosphate + acetyl-CoA = N-acetyl-alpha-D-glucosamine 1-phosphate + CoA + H(+) [RHEA:13725]
